KDO(2)-lipid A biosynthesis in Psychrobacter fozii

Class: Glycolipid biosynthesis. Proteins placed by automatic annotation (unreviewed entries).

Other members. Genes: acpP (DFP82_109119, A0A2V4UH74)
